Fatty acid biosynthesis in Tessaracoccus bendigoensis DSM 12906

Class: Lipid metabolism. Proteins placed by automatic annotation (unreviewed entries).

Member: beta-ketoacyl-[acyl-carrier-protein] synthase III (EC 2.3.1.180). Genes: fabH (SAMN02745244_01795, A0A1M6GU29)
  malonyl-[ACP] + acetyl-CoA + H(+) = 3-oxobutanoyl-[ACP] + CO2 + CoA [RHEA:12080]
Other members. Genes: acpP (SAMN02745244_01796, A0A1M6GUE4)
